Tetrahydrofolate interconversion in Erpornis zantholeuca

Class: One-carbon metabolism. Proteins placed by automatic annotation (unreviewed entries).

Member: glycine hydroxymethyltransferase (EC 2.1.2.1). Genes: Shmt1 (ERPZAN_R12468, A0A7L2XVF6)
  (6R)-5,10-methylene-5,6,7,8-tetrahydrofolate + glycine + H2O = (6S)-5,6,7,8-tetrahydrofolate + L-serine [RHEA:15481]
Member: methylenetetrahydrofolate reductase (NADPH) (EC 1.5.1.53); methylenetetrahydrofolate reductase [NAD(P)H] (EC 1.5.1.20). Genes: Mthfr (ERPZAN_R08980, A0A7L2XNY6)
  (6S)-5-methyl-5,6,7,8-tetrahydrofolate + NADP(+) = (6R)-5,10-methylene-5,6,7,8-tetrahydrofolate + NADPH + H(+) [RHEA:19817]
Member: methenyltetrahydrofolate cyclohydrolase (EC 3.5.4.9); formate--tetrahydrofolate ligase (EC 6.3.4.3). Genes: Mthfd1 (ERPZAN_R06288, A0A7L2XVV1)
  (6R)-5,10-methenyltetrahydrofolate + H2O = (6R)-10-formyltetrahydrofolate + H(+) [RHEA:23700]
  (6S)-5,6,7,8-tetrahydrofolate + formate + ATP = (6R)-10-formyltetrahydrofolate + ADP + phosphate [RHEA:20221]
Other members. Genes: Mthfd1l (ERPZAN_R00808, A0A7L2X9L8), Shmt2 (ERPZAN_R04270, A0A7L2XQJ1)
